IMP biosynthesis via de novo pathway in Podiceps cristatus

Class: Purine metabolism. Proteins placed by automatic annotation (unreviewed entries).

Sub-pathway: 5-amino-1-(5-phospho-D-ribosyl)imidazole from N(2)-formyl-N(1)-(5-phospho-D-ribosyl)glycinamide
Step 2 of 2: phosphoribosylformylglycinamidine cyclo-ligase (EC 6.3.3.1); phosphoribosylamine--glycine ligase (EC 6.3.4.13); phosphoribosylglycinamide formyltransferase 1 (EC 2.1.2.2). Genes: N338_03037 (A0A094LK93)
  2-formamido-N(1)-(5-O-phospho-beta-D-ribosyl)acetamidine + ATP = 5-amino-1-(5-phospho-beta-D-ribosyl)imidazole + ADP + phosphate + H(+) [RHEA:23032]
  5-phospho-beta-D-ribosylamine + glycine + ATP = N(1)-(5-phospho-beta-D-ribosyl)glycinamide + ADP + phosphate + H(+) [RHEA:17453]
  N(1)-(5-phospho-beta-D-ribosyl)glycinamide + (6R)-10-formyltetrahydrofolate = N(2)-formyl-N(1)-(5-phospho-beta-D-ribosyl)glycinamide + (6S)-5,6,7,8-tetrahydrofolate + H(+) [RHEA:15053]
